# RNA biosynthesis > RNA polymerase II-dependent transcription > RNA polymerase-II phosphorylation/dephosphorylation > group-II phosphatase

Organism: Eucalyptus grandis
Source: MapMan bin assignment (PLAZA 5.0)

Genes assigned to this bin (1):
- Eucgr.C02587

Identifier: 15.3.2.3
Parent bin: RNA biosynthesis > RNA polymerase II-dependent transcription > RNA polymerase-II phosphorylation/dephosphorylation
